Phosphatidylinositol signaling pathway in Oxyruncus cristatus

Class: Signal transduction. Proteins placed by automatic annotation (unreviewed entries).

Member. Genes: Inpp4a (OXYCRI_R02420, A0A7L0ZX47)
  1D-myo-inositol 3,4-bisphosphate + H2O = 1D-myo-inositol 3-phosphate + phosphate [RHEA:43388]
  1D-myo-inositol 1,3,4-trisphosphate + H2O = 1D-myo-inositol 1,3-bisphosphate + phosphate [RHEA:43392]
